# Photosynthesis > photophosphorylation > photosystem II > photosynthetic acclimation > thylakoid grana stacking > regulatory factor (CURT)

Organism: Cenchrus purpureus
Source: MapMan bin assignment (PLAZA 5.0)

Genes assigned to this bin (18):
GWHGAORA028178, GWHGAORA060818, GWHGAORA044887, GWHGAORA016792, GWHGAORA053095, GWHGAORA031520, GWHGAORA036431, GWHGAORA016595, GWHGAORA007848, GWHGAORA060620, GWHGAORA048597, GWHGAORA007235, GWHGAORA002143, GWHGAORA047905, GWHGAORA052990, GWHGAORA025369, GWHGAORA056647, GWHGAORA025152

Identifier: 1.1.1.5.4.2
Parent bin: Photosynthesis > photophosphorylation > photosystem II > photosynthetic acclimation > thylakoid grana stacking
